Pseudoalteromonas xiamenensis STKMTI.2

Carbohydrate-active enzymes of this genome, by CAZy family (locus or protein name [GenBank protein]).
Taxonomy ID: 882626
Lineage: cellular organisms; Bacteria; Pseudomonadati; Pseudomonadota; Gammaproteobacteria; Alteromonadales; Pseudoalteromonadaceae; Pseudoalteromonas
Glycoside Hydrolases (GH) in 29 proteins; GlycosylTransferases (GT) in 22 proteins; Carbohydrate Esterases (CE) in 3 proteins; Carbohydrate-Binding Modules (CBM) in 14 proteins

GH3 (1): J5O05_17810 (fragment) [QTH73674.1]
GH13 (5): J5O05_19335 [QTH73619.1]; J5O05_16800 [QTH71403.1]; J5O05_16785 [QTH71400.1]; J5O05_16805 (fragment) [QTH72938.1]; J5O05_04560 [QTH72163.1]
GH15 (1): J5O05_19030 [QTH73576.1]
GH16 (1): J5O05_00960 [QTH71580.1]
GH18+CBM5+CBM5 (1): J5O05_18335 [QTH73456.1]
GH19 (1): J5O05_10420 [QTH70415.1]
GH20 (1): J5O05_07350 [QTH72603.1]
GH23 (1): J5O05_19425 (fragment) [QTH73635.1]
GH23+CBM50+CBM50 (1): J5O05_08550 [QTH72873.1]
GH23+CBM50+CBM50+CBM50 (1): J5O05_16700 [QTH71395.1]
GH25 (1): J5O05_18875 [QTH73550.1]
GH63 (1): J5O05_04045 (YgjK) [QTH72076.1]
GH73 (1): J5O05_14315 (FlgJ) [QTH71025.1]
GH77 (1): J5O05_20070 (MalQ) [QTH73109.1]
GH92 (1): J5O05_20410 [QTH73165.1]
GH97 (1): J5O05_08140 [QTH72728.1]
GH103 (1): J5O05_20375 [QTH73160.1]
GH171 (1): J5O05_05720 [QTH72352.1]
GHnc (3): J5O05_02790 [QTH71880.1]; J5O05_02015 [QTH71758.1]; J5O05_04155 [QTH72842.1]
GT1 (1): J5O05_11215 [QTH70533.1]
GT2 (3): J5O05_02340 [QTH71812.1]; J5O05_06995 [QTH72544.1]; J5O05_07215 [QTH72581.1]
GT4 (7): J5O05_07220 (fragment) [QTH72582.1]; J5O05_07175 [QTH72573.1]; J5O05_07010 (fragment) [QTH72546.1]; J5O05_07185 (fragment) [QTH72575.1]; J5O05_07005 (fragment) [QTH72545.1]; J5O05_07020 [QTH72548.1]; J5O05_07235 [QTH72585.1]
GT5 (1): J5O05_20095 [QTH73113.1]
GT9 (2): J5O05_12890 [QTH70791.1]; J5O05_07930 [QTH72700.1]
GT19 (1): J5O05_15505 (LpxB) [QTH71190.1]
GT26 (1): J5O05_07210 [QTH72580.1]
GT28 (1): J5O05_07410 (MurG) [QTH72612.1]
GT35 (1): J5O05_20085 [QTH73111.1]
GT104 (1): J5O05_20265 (EarP) [QTH73144.1]
GT119 (2): J5O05_07415 (FtsW) [QTH72613.1]; J5O05_04150 (RodA) [QTH72093.1]
GTnc (1): J5O05_14505 [QTH71055.1]
CE9 (1): J5O05_00225 (NagA) [QTH71465.1]
CE11 (1): J5O05_07380 (LpxC) [QTH72608.1]
CEnc (1): J5O05_20550 [QTH73187.1]
CBM5 (1): J5O05_19965 [QTH73090.1]
CBM5+CBM73+GH18 (1): J5O05_05025 [QTH72851.1]
CBM5+GH18+CBM5 (1): J5O05_18325 [QTH73455.1]
CBM5+GH19 (1): J5O05_18160 [QTH73426.1]
CBM6 (1): J5O05_20650 [QTH73202.1]
CBM48+GH13 (1): J5O05_20080 (GlgX) [QTH73110.1]
CBM50 (3): J5O05_10255 [QTH70395.1]; J5O05_12620 [QTH70750.1]; J5O05_06800 [QTH72516.1]
CBM56 (1): J5O05_02605 [QTH72829.1]